EMBL GEMs Pseudoalteromonas citrea DSM 8771 NCIMB 1889: Glycolysis / Gluconeogenesis
Organism: Pseudoalteromonas citrea DSM 8771 NCIMB 1889
21 reactions and 27 genes.
The model file names no subsystems; reactions are grouped by the subsystem or pathway that their identifiers have in BiGG, VMH, KEGG or MetaCyc, so a group may be only a fragment of its pathway.

1. Enolase, EC 4.2.1.11
   D-Glycerate 2-phosphate <-> H2O + Phosphoenolpyruvate  (cytosol)
   Genes: WP_010362212.1

2. Pyruvate kinase, EC 2.7.1.40
   ADP + H+ + Phosphoenolpyruvate -> ATP + Pyruvate  (cytosol)
   Genes: WP_010363878.1 or WP_010364518.1

3. Pyruvate dehydrogenase, EC 2.3.1.12
   CoA + NAD+ + Pyruvate -> Acetyl-CoA + CO2 + NADH  (cytosol)
   Genes: WP_010367775.1 and WP_010367779.1 and WP_021032369.1

4. Pyruvate-ferredoxin oxidoreductase, EC 1.2.7.1, 1.2.7.11
   CoA + Pyruvate + 2 Oxidized ferredoxin -> Acetyl-CoA + CO2 + H+ + 2 Reduced ferredoxin  (cytosol)

5. Phosphoenolpyruvate synthase, EC 2.7.9.2
   ATP + H2O + Pyruvate -> AMP + 2 H+ + Phosphoenolpyruvate + Phosphate  (cytosol)
   Genes: WP_010362056.1 or WP_010365330.1

6. Fructose-bisphosphate aldolase, EC 4.1.2.13
   D-Fructose 1,6-bisphosphate <-> Dihydroxyacetone phosphate + Glyceraldehyde 3-phosphate  (cytosol)
   Genes: WP_010362409.1

7. Triose-phosphate isomerase, EC 5.3.1.1
   Dihydroxyacetone phosphate <-> Glyceraldehyde 3-phosphate  (cytosol)
   Genes: WP_010364832.1

8. Glyceraldehyde-3-phosphate dehydrogenase, EC 1.2.1.59
   Glyceraldehyde 3-phosphate + NAD+ + Phosphate <-> 3-Phospho-D-glyceroyl phosphate + H+ + NADH  (cytosol)
   Genes: WP_010362675.1 or WP_010364595.1 or WP_010367197.1

9. Glyceraldehyde-3-phosphate dehydrogenase (NAD(P)+) (phosphorylating), EC 1.2.1.59
   3-Phospho-D-glyceroyl phosphate + H+ + NADPH -> Glyceraldehyde 3-phosphate + NADP+ + Phosphate  (cytosol)
   Genes: WP_010364595.1

10. Phosphoglycerate kinase, EC 2.7.2.3
   3-Phospho-D-glycerate + ATP <-> 3-Phospho-D-glyceroyl phosphate + ADP  (cytosol)
   Genes: WP_010362408.1

11. Fructose-bisphosphatase, EC 3.1.3.11
   D-Fructose 1,6-bisphosphate + H2O -> D-Fructose 6-phosphate + Phosphate  (cytosol)
   Genes: WP_010364124.1

12. Glucose 6 phosphate isomerase, EC 5.3.1.9
   Beta D glucose 6 phosphate <-> D-Fructose 6-phosphate  (cytosol)

13. Glucose-6-phosphate isomerase, EC 5.3.1.9
   D-Glucose 6-phosphate <-> D-Fructose 6-phosphate  (cytosol)
   Genes: WP_010362608.1

14. Hexokinase (D-glucose:ATP), EC 2.7.1.2
   ATP + D-Glucose -> ADP + D-Glucose 6-phosphate + H+  (cytosol)
   Genes: WP_010362664.1 or WP_010367521.1

15. PEPCK re, EC 4.1.1.32
   GTP + Oxaloacetate -> CO2 + GDP + Phosphoenolpyruvate  (cytosol)
   Genes: WP_010365441.1

16. Phosphoglycerate mutase, EC 5.4.2.12
   D-Glycerate 2-phosphate <-> 3-Phospho-D-glycerate  (cytosol)
   Genes: WP_010362427.1 or WP_010363549.1

17. 1,4-alpha-glucan branching enzyme (glycogen -> bglycogen), EC 2.4.1.18
   Glycogen -> Branching glycogen  (cytosol)
   Genes: WP_010361877.1

18. Glycogen debranching enzyme (bglycogen -> glycogen), EC 2.4.1.18
   Branching glycogen -> Glycogen  (cytosol)
   Genes: WP_010361878.1

19. Glycogen phosphorylase
   Glycogen + Phosphate -> D-Glucose 1-phosphate  (cytosol)
   Genes: WP_010361879.1

20. Glucose-1-phosphate adenylyltransferase, EC 2.7.7.27
   ATP + D-Glucose 1-phosphate + H+ -> ADPglucose + Diphosphate  (cytosol)
   Genes: WP_010361880.1

21. Glycogen synthase (ADPGlc), EC 2.4.1.21
   ADPglucose -> ADP + Glycogen + H+  (cytosol)
   Genes: WP_010361454.1 or WP_010361881.1